MapMan bin: Protein modification > lipidation > N-terminal myristoylation > N-myristoyltransferase
Species: Chenopodium quinoa
Database: MapMan bin assignment (MapMan store resource 546)
Identifier: 18.3.1.1
Parent bin: Protein modification > lipidation > N-terminal myristoylation

Genes assigned to this bin (1):
- aur62028147-ra
